Cellular respiration > oxidative phosphorylation > cytochrome c oxidase complex > accessory assembly components > component SURF1
Carica papaya, MapMan bin assignment (PLAZA 5.0)

Identifier: 2.4.5.2.8
Parent bin: Cellular respiration > oxidative phosphorylation > cytochrome c oxidase complex > accessory assembly components

Genes assigned to this bin (2):
- Cpa.g.c34889
- Cpa.g.sc3.377
